PpGpp biosynthesis in Acinetobacter nectaris CIP 110549

Class: Purine metabolism. Proteins placed by automatic annotation (unreviewed entries).

Sub-pathway: ppGpp from GDP
Step 1 of 1: guanosine-3',5'-bis(diphosphate) 3'-diphosphatase (EC 3.1.7.2). Genes: P256_01857 (V2USM3)
  guanosine 3',5'-bis(diphosphate) + H2O = GDP + diphosphate + H(+) [RHEA:14253]
